Pathway: Cationic antimicrobial peptide (CAMP) resistance - Sphingobacterium bambusae
KEGG pathway sbam01503
Organism: Sphingobacterium bambusae (Prokaryotes > Bacteria > Bacteroidota > Sphingobacterium)
Genes are placed on KEGG's reference pathway by orthology. The organism may not use every step.
Only part of this genome's gene assignments is listed here.
Class: Human Diseases > Drug resistance: antimicrobial

Interactions and regulation (reference wiring, genes placed by orthology):
  Key: -> activation, -| inhibition, => induced expression, =| repressed expression, --- binding, -+- dissociation, ..> indirect effect, -/- lost interaction, ... state change.
  SCB77_03635 [acrA] group (SCB77_03635 [acrA], SCB77_04790 [acrA], SCB77_05940 [acrA], SCB77_09800 [acrA], SCB77_13970 [acrA], SCB77_15170 [acrA], SCB77_19405 [acrA]) --- SCB77_15175 [acrB]
  the complex of SCB77_03635 [acrA] group + SCB77_15175 [acrB] --- SCB77_05385 [tolC] group (SCB77_05385 [tolC], SCB77_07405 [tolC], SCB77_15180 [tolC], SCB77_17565 [tolC], SCB77_20310 [tolC], SCB77_21860 [tolC])
  lpxA -> KDO2-lipid A

Genes:
  lpxA (SCB77_14190): UDP-N-acetylglucosamine acyltransferase [K00677; EC 2.3.1.129]
  SCB77_03635: efflux RND transporter periplasmic adaptor subunit [K03585]
  SCB77_04790: efflux RND transporter periplasmic adaptor subunit [K03585]
  SCB77_05940: efflux RND transporter periplasmic adaptor subunit [K03585]
  SCB77_09800: efflux RND transporter periplasmic adaptor subunit [K03585]
  SCB77_13970: efflux RND transporter periplasmic adaptor subunit [K03585]
  SCB77_15170: efflux RND transporter periplasmic adaptor subunit [K03585]
  SCB77_19405: efflux RND transporter periplasmic adaptor subunit [K03585]
  SCB77_05385: TolC family protein [K12340]
  SCB77_07405: TolC family protein [K12340]
  SCB77_15180: TolC family protein [K12340]
  SCB77_17565: TolC family protein [K12340]
  SCB77_20310: TolC family protein [K12340]
  SCB77_21860: TolC family protein [K12340]
  SCB77_20735: phosphatidylglycerol lysyltransferase domain-containing protein [K14205; EC 2.3.2.3]
  SCB77_15175: efflux RND transporter permease subunit [K18138]
